2666100.4 (emmamglass/ProbioticsAndWomensHealth): Fructose and mannose metabolism
Organism: Neisseria brasiliensis
8 reactions and 10 genes.
The model file names no subsystems; reactions are grouped by the subsystem or pathway that their identifiers have in BiGG, VMH, KEGG or MetaCyc, so a group may be only a fragment of its pathway.
The model names genes by KEGG entries, such as nio:NITINOP_3384. These are probably homologs, not this organism's own genes.

reaction | equation | compartment | EC | gene rule | PMID
rxn33633_c: Mannose-1-Phosphate Guanylyltransferase | D-Mannose1-phosphate + GTP -> GDP-mannose + PPi | cytosol | 2.7.7.13 | nio:NITINOP_3384 | -
rxn15088_c: beta-D-Fructan fructohydrolase | Levan + H2O <-> D-Fructose | cytosol | 3.2.1.80 | marf:CJ739_2575 | -
rxn32658_c: ATP:D-fructose 6-phosphotransferase | D-Fructose + ATP <-> ADP + H+ + 6-O-phosphonato-beta-D-fructofuranose | cytosol | 2.7.1.1, 2.7.1.4 | nbl:GJV52_02360 | -
rxn00629_c: D-Mannitol:NAD+ 2-oxidoreductase | D-Mannitol + NAD <-> NADH + H+ + D-Fructose | cytosol | 1.1.1.11, 1.1.1.124, 1.1.1.138 | cko:CKO_00692 or vfu:vfu_B00468 or bid:Bind_3797 | -
rxn06348_c: Protein-N(pai)-phosphohistidine:sugar N(pai)-phosphotransferase | D-Fructose + Protein N-pros-phosphohistidine <-> D-fructose-1-phosphate + Protein histidine | cytosol | 2.7.1.69 | cpo:COPRO5265_0217 | -
rxn38459_c: D-Fructose 1-phosphate D-glyceraldehyde-3-phosphate-lyase | D-fructose-1-phosphate <-> D-Glyceraldehyde + Glycerone-phosphate | cytosol | 4.1.2.13 | nbl:GJV52_03140 | -
rxn15351_c: Protein-N(pai)-phosphohistidine:sugar N(pai)-phosphotransferase | beta-D-Mannose + Protein N-pros-phosphohistidine <-> D-mannose-6-phosphate + Protein histidine | cytosol | 2.7.1.69 | nbl:GJV52_07240 | -
rxn06224_c: Protein-N(pai)-phosphohistidine:sugar N(pai)-phosphotransferase | D-Mannitol + Protein N-pros-phosphohistidine <-> 1-O-phosphonato-D-mannitol + Protein histidine | cytosol | 2.7.1.69 | dat:HRM2_08670 | -